Organism: Marivivens JLT3646, genome GCF_001908835.1 (Alphaproteobacteria); 4 of 4 orthologous groups of one pathway present.

- SerA, Phosphoglycerate dehydrogenase (COG0111; EC 1.1.1.95): BSK21_RS05705 (WP_067548681.1, 324 aa), BSK21_RS11050 (WP_067550606.1, 307 aa), BSK21_RS13140 (WP_067547371.1, 531 aa)
  (2R)-3-phosphoglycerate + NAD(+) = 3-phosphooxypyruvate + NADH + H(+)
- SerC, Phosphoserine aminotransferase (COG1932; EC 2.6.1.52): BSK21_RS13135 (WP_074039041.1, 381 aa)
  (1) O-phospho-L-serine + 2-oxoglutarate = 3-phosphooxypyruvate + L-glutamate. (2) 4-(phosphooxy)-L-threonine + 2-oxoglutarate = (R)-3-hydroxy-2-oxo-4-phosphooxybutanoate + L-glutamate
- SerB, Phosphoserine phosphatase (COG0560; EC 3.1.3.3): BSK21_RS11850 (WP_067550750.1, 475 aa), BSK21_RS13130 (WP_067547368.1, 291 aa)
  (1) O-phospho-L-serine + H2O = L-serine + phosphate. (2) O-phospho-D-serine + H2O = D-serine + phosphate
- GlyA, Glycine/serine hydroxymethyltransferase (COG0112; EC 2.1.2.1): BSK21_RS03985 (WP_067549570.1, 429 aa)
  (6R)-5,10-methylene-5,6,7,8-tetrahydrofolate + glycine + H2O = (6S)-5,6,7,8-tetrahydrofolate + L-serine

Pathway or system: Serine biosynthesis.
